Organism: Micromonas commoda
Source: MapMan bin assignment (PLAZA 5.0)

Genes assigned to this bin (1):
- MCO16G353

MapMan bin: Protein biosynthesis > ribosome biogenesis > large ribosomal subunit (LSU) > LSU proteome > component RPL23
Identifier: 17.1.2.1.23
Parent bin: Protein biosynthesis > ribosome biogenesis > large ribosomal subunit (LSU) > LSU proteome
